MapMan bin: Lipid metabolism > fatty acid biosynthesis > plastidial fatty acid synthase (ptFAS) system > ketoacyl-ACP synthase (ptKAS) activities > ketoacyl-ACP synthase III
Species: Quercus lobata
Database: MapMan bin assignment (PLAZA 5.0)
Identifier: 5.1.4.2.3
Parent bin: Lipid metabolism > fatty acid biosynthesis > plastidial fatty acid synthase (ptFAS) system > ketoacyl-ACP synthase (ptKAS) activities

Genes assigned to this bin (2):
- QL12p013407
- LOC115993675 (3-oxoacyl-[acyl-carrier-protein] synthase 3 A, chloroplastic-like)
